# Chloroalkane and chloroalkene degradation - Hoeflea alexandrii
KEGG pathway hoax00625
Organism: Hoeflea alexandrii (Prokaryotes > Bacteria > Alphaproteobacteria > Hoeflea)
The steps and any description are KEGG's general ones. This genome's genes are matched to them by orthology.
Only part of this genome's gene assignments is listed here.
Class: Metabolism > Xenobiotics biodegradation and metabolism

Reactions
* Chloroacetaldehyde => Chloroacetic acid. Chloroacetaldehyde + NAD+ + H2O <=> Chloroacetic acid + NADH + H+ (R05286, EC 1.2.1.3). Catalysed by aldehyde dehydrogenase (NAD+): ABWH89_02440.
* Chloroacetic acid => Glycolate. Chloroacetic acid + H2O <=> Glycolate + Hydrochloric acid (R05287, EC 3.8.1.2). Catalysed by 2-haloacid dehalogenase: ABWH89_00605.
* trans-3-Chloroallyl aldehyde => trans-3-Chloroacrylic acid. trans-3-Chloroallyl aldehyde + H2O <=> trans-3-Chloroacrylic acid + 2 H+ (R05237, EC 1.2.1.3). Catalysed by aldehyde dehydrogenase (NAD+): ABWH89_02440.
* cis-3-Chloroallyl aldehyde => cis-3-Chloroacrylic acid. cis-3-Chloroallyl aldehyde + H2O <=> cis-3-Chloroacrylic acid + 2 H+ (R05238, EC 1.2.1.3). Catalysed by aldehyde dehydrogenase (NAD+): ABWH89_02440.
